L-proline degradation into L-glutamate in Nocardia vermiculata

Class: Amino-acid degradation. Proteins placed by automatic annotation (unreviewed entries).

Sub-pathway: L-glutamate from L-proline
Step 1 of 2: proline dehydrogenase (EC 1.5.5.2). Genes: HGA08_02270 (A0A846XU05)
  L-proline + a quinone = (S)-1-pyrroline-5-carboxylate + a quinol + H(+) [RHEA:23784]
Step 2 of 2: L-glutamate gamma-semialdehyde dehydrogenase (EC 1.2.1.88). Genes: pruA (HGA08_02265, A0A846XTD1)
  L-glutamate 5-semialdehyde + NAD(+) + H2O = L-glutamate + NADH + 2 H(+) [RHEA:30235]
